Vancomycin resistance - Francisella sp. MA067296
KEGG pathway frm01502
Organism: Francisella sp. MA067296 (Prokaryotes > Bacteria > other Gammaproteobacteria > Francisella)
Derived from the reference map by orthology, which does not show that the pathway is active here.
Class: Human Diseases > Drug resistance: antimicrobial

Vancomycin (VCM) is a glycopeptide antibiotic agent that inhibits the synthesis of peptidolgycan in the production of bacterial cell walls. It is active in most Gram-positive bacteria and acts by binding to the D-Ala-D-Ala C-terminus of pentapeptide, thus blocking the addition of subunits to the peptidoglycan backbone. The resistance to VCM was first described among enterococci in the late 1980s in Europe. Subsequently, vancomycin-resistant enteococci (VRE) have been observed in many countries. The genes encoding resistance are carried on plasmids that can tranfer themselves from cell to cell and on tranponsons that can jump from plamids to the chromosome. Up to now, at least six resistance operon types are characterized, namely VanA, VanB, VanC, VanD, VanE and VanG. The VanA and VanB operons are detected on plasmids or in the chromosome, whereas the rest are found in the chromosome. In addition, Streptomyces, which is non-pathogenic, non-glycopeptide-producing actinomycete, also shows high-level resistance to VCM. In Streptomyces, novel genes (vanK and vanJ) are characterized with no counterparts found in the resistance clusters of pathogenic bacteria. The expression of vancomycin resistance pathway is induced by the VanS-VanR two component system, and D-Ala-D-Lac or D-Ala-D-Ser dipsipeptides are formed in place of D-Ala-D-Ala dipeptide. Thus, VCM cannot bind to pentadepsipeptide[D-Lac] or pentadepsipeptide[D-Ser]. The D-Ala-D-Lac variation shows high levels of resistance to VCM, especially in VanA type, wheras the D-Ala-D-Ser variation shows low levels of resistance. The modified pepidoglycan can interact with cross-linking enzymes (PBPs), thus cell wall is successfully formed.

Genes:
BBG19_0198: D-alanyl-D-alanine dipeptidase [K08641; EC 3.4.13.22]
BBG19_0125: D-alanine--D-alanine ligase [K01921; EC 6.3.2.4]
BBG19_1145: Alanine racemase [K01775; EC 5.1.1.1]
BBG19_1273: UDP-N-acetylmuramoylalanyl-D-glutamyl-2,6-diaminopimelate--D-alanyl-D-alanine ligase [K01929; EC 6.3.2.10]
BBG19_1255: Phospho-N-acetylmuramoyl-pentapeptide-transferase [K01000; EC 2.7.8.13]
BBG19_0628: UDP-N-acetylglucosamine--N-acetylmuramyl-(pentapeptide) pyrophosphoryl-undecaprenol N-acetylglucosamine transferase [K02563; EC 2.4.1.227]
BBG19_0744: D-alanyl-D-alanine carboxypeptidase [K07260; EC 3.4.17.14]
